EMBL GEMs Methylomicrobium buryatense 5G: Cell Envelope Biosynthesis
Organism: Methylomicrobium buryatense 5G
105 reactions and 42 genes.
The model file names no subsystems; reactions are grouped by the subsystem or pathway that their identifiers have in BiGG, VMH, KEGG or MetaCyc, so a group may be only a fragment of its pathway.

1. 3-oxoacyl-[acyl-carrier-protein] reductase (n-C4:0), EC 1.1.1.100
   Acetoacetyl-ACP + H+ + NADPH <=> (3R)-3-Hydroxyacyl-[acyl-carrier protein] + NADP+  (cytosol)
   Genes: WP_017839573.1 or WP_017841392.1 or WP_017842319.1

2. 3-hydroxyacyl-[acyl-carrier-protein] dehydratase (n-C4:0), EC 4.2.1.58
   (3R)-3-Hydroxyacyl-[acyl-carrier protein] => But-2-enoyl-[acyl-carrier protein] + H2O  (cytosol)
   Genes: WP_014149549.1 or WP_017839698.1

3. Enoyl-[acyl-carrier-protein] reductase (NADH) (n-C4:0), EC 2.3.1.-
   But-2-enoyl-[acyl-carrier protein] + H+ + NADH => Butyryl-ACP (n-C4:0ACP) + NAD+  (cytosol)
   Genes: WP_014149471.1

4. 3-oxoacyl-[acyl-carrier-protein] synthase (n-C6:0), EC 2.3.1.86
   Butyryl-ACP (n-C4:0ACP) + H+ + Malonyl-[acyl-carrier protein] => 3-Oxohexanoyl-[acyl-carrier protein] + Acyl carrier protein + CO2  (cytosol)
   Genes: WP_017839697.1 or WP_017841164.1 or WP_017841167.1 or WP_026130034.1

5. 3-oxoacyl-[acyl-carrier-protein] reductase (n-C6:0), EC 2.3.1.86
   3-Oxohexanoyl-[acyl-carrier protein] + H+ + NADPH <=> (R)-3-Hydroxyhexanoyl-[acyl-carrier protein] + NADP+  (cytosol)
   Genes: WP_017839573.1 or WP_017841392.1 or WP_017842319.1

6. 3-hydroxyacyl-[acyl-carrier-protein] dehydratase (n-C6:0), EC 4.2.1.59
   (R)-3-Hydroxyhexanoyl-[acyl-carrier protein] => H2O + Trans-Hex-2-enoyl-[acyl-carrier protein]  (cytosol)
   Genes: WP_014149549.1 or WP_017839698.1

7. Enoyl-[acyl-carrier-protein] reductase (NADH) (n-C6:0), EC 2.3.1.-
   H+ + NADH + Trans-Hex-2-enoyl-[acyl-carrier protein] => Hexanoyl-ACP (n-C6:0ACP) + NAD+  (cytosol)
   Genes: WP_014149471.1

8. 3-oxoacyl-[acyl-carrier-protein] synthase (n-C8:0), EC 2.3.1.86
   H+ + Hexanoyl-ACP (n-C6:0ACP) + Malonyl-[acyl-carrier protein] => 3-Oxooctanoyl-[acyl-carrier protein] + Acyl carrier protein + CO2  (cytosol)
   Genes: WP_017839697.1 or WP_017841164.1 or WP_017841167.1 or WP_026130034.1

9. 3-oxoacyl-[acyl-carrier-protein] reductase (n-C8:0), EC 2.3.1.86
   3-Oxooctanoyl-[acyl-carrier protein] + H+ + NADPH <=> (R)-3-Hydroxyoctanoyl-[acyl-carrier protein] + NADP+  (cytosol)
   Genes: WP_017839573.1 or WP_017841392.1 or WP_017842319.1

10. 3-hydroxyacyl-[acyl-carrier-protein] dehydratase (n-C8:0), EC 4.2.1.59
   (R)-3-Hydroxyoctanoyl-[acyl-carrier protein] => H2O + Trans-Oct-2-enoyl-[acyl-carrier protein]  (cytosol)
   Genes: WP_014149549.1 or WP_017839698.1

11. Enoyl-[acyl-carrier-protein] reductase (NADH) (n-C8:0), EC 2.3.1.-
   H+ + NADH + Trans-Oct-2-enoyl-[acyl-carrier protein] => NAD+ + Octanoyl-ACP (n-C8:0ACP)  (cytosol)
   Genes: WP_014149471.1

12. 3-oxoacyl-[acyl-carrier-protein] synthase (n-C10:0), EC 2.3.1.86
   H+ + Malonyl-[acyl-carrier protein] + Octanoyl-ACP (n-C8:0ACP) => 3-Oxodecanoyl-[acyl-carrier protein] + Acyl carrier protein + CO2  (cytosol)
   Genes: WP_017839697.1 or WP_017841164.1 or WP_017841167.1 or WP_026130034.1

13. 3-oxoacyl-[acyl-carrier-protein] reductase (n-C10:0), EC 2.3.1.86
   3-Oxodecanoyl-[acyl-carrier protein] + H+ + NADPH <=> (R)-3-Hydroxydecanoyl-[acyl-carrier protein] + NADP+  (cytosol)
   Genes: WP_017839573.1 or WP_017841392.1 or WP_017842319.1

14. 3-hydroxyacyl-[acyl-carrier-protein] dehydratase (n-C10:0), EC 4.2.1.59
   (R)-3-Hydroxydecanoyl-[acyl-carrier protein] => H2O + Trans-Dec-2-enoyl-[acyl-carrier protein]  (cytosol)
   Genes: WP_014149549.1 or WP_017839698.1

15. Enoyl-[acyl-carrier-protein] reductase (NADH) (n-C10:0), EC 2.3.1.-
   H+ + NADH + Trans-Dec-2-enoyl-[acyl-carrier protein] => Decanoyl-ACP (n-C10:0ACP) + NAD+  (cytosol)
   Genes: WP_014149471.1

16. 3-oxoacyl-[acyl-carrier-protein] synthase (n-C12:0), EC 2.3.1.86
   Decanoyl-ACP (n-C10:0ACP) + H+ + Malonyl-[acyl-carrier protein] => 3-Oxododecanoyl-[acyl-carrier protein] + Acyl carrier protein + CO2  (cytosol)
   Genes: WP_017839697.1 or WP_017841164.1 or WP_017841167.1 or WP_026130034.1

17. 3-oxoacyl-[acyl-carrier-protein] reductase (n-C12:0), EC 2.3.1.86
   3-Oxododecanoyl-[acyl-carrier protein] + H+ + NADPH <=> (R)-3-Hydroxydodecanoyl-[acyl-carrier protein] + NADP+  (cytosol)
   Genes: WP_017839573.1 or WP_017841392.1 or WP_017842319.1

18. 3-hydroxyacyl-[acyl-carrier-protein] dehydratase (n-C12:0), EC 4.2.1.59
   (R)-3-Hydroxydodecanoyl-[acyl-carrier protein] => H2O + Trans-Dodec-2-enoyl-[acyl-carrier protein]  (cytosol)
   Genes: WP_014149549.1 or WP_017839698.1

19. Enoyl-[acyl-carrier-protein] reductase (NADH) (n-C12:0), EC 2.3.1.-
   H+ + NADH + Trans-Dodec-2-enoyl-[acyl-carrier protein] => Dodecanoyl-ACP (n-C12:0ACP) + NAD+  (cytosol)
   Genes: WP_014149471.1

20. 3-oxoacyl-[acyl-carrier-protein] synthase (n-C14:0), EC 2.3.1.86
   Dodecanoyl-ACP (n-C12:0ACP) + H+ + Malonyl-[acyl-carrier protein] => 3-Oxotetradecanoyl-[acyl-carrier protein] + Acyl carrier protein + CO2  (cytosol)
   Genes: WP_017839697.1 or WP_017841164.1 or WP_017841167.1 or WP_026130034.1

21. 3-oxoacyl-[acyl-carrier-protein] reductase (n-C14:0), EC 2.3.1.86
   3-Oxotetradecanoyl-[acyl-carrier protein] + H+ + NADPH <=> (R)-3-Hydroxytetradecanoyl-[acyl-carrier protein] + NADP+  (cytosol)
   Genes: WP_017839573.1 or WP_017841392.1 or WP_017842319.1

22. 3-hydroxyacyl-[acyl-carrier-protein] dehydratase (n-C14:0), EC 4.2.1.59
   (R)-3-Hydroxytetradecanoyl-[acyl-carrier protein] => H2O + Trans-Tetradec-2-enoyl-[acyl-carrier protein]  (cytosol)
   Genes: WP_014149549.1 or WP_017839698.1

23. Enoyl-[acyl-carrier-protein] reductase (NADH) (n-C14:0), EC 2.3.1.-
   H+ + NADH + Trans-Tetradec-2-enoyl-[acyl-carrier protein] => Myristoyl-ACP (n-C14:0ACP) + NAD+  (cytosol)
   Genes: WP_014149471.1

24. 3-oxoacyl-[acyl-carrier-protein] synthase (n-C16:0), EC 2.3.1.86
   H+ + Malonyl-[acyl-carrier protein] + Myristoyl-ACP (n-C14:0ACP) => 3-Oxohexadecanoyl-[acyl-carrier protein] + Acyl carrier protein + CO2  (cytosol)
   Genes: WP_017839697.1 or WP_017841164.1 or WP_017841167.1 or WP_026130034.1

25. 3-oxoacyl-[acyl-carrier-protein] reductase (n-C16:0), EC 2.3.1.86
   3-Oxohexadecanoyl-[acyl-carrier protein] + H+ + NADPH <=> R-3-hydroxypalmitoyl-[acyl-carrier protein] + NADP+  (cytosol)
   Genes: WP_017839573.1 or WP_017841392.1 or WP_017842319.1

26. 3-hydroxyacyl-[acyl-carrier-protein] dehydratase (n-C16:0), EC 4.2.1.59
   R-3-hydroxypalmitoyl-[acyl-carrier protein] => H2O + Trans-Hexadec-2-enoyl-[acyl-carrier protein]  (cytosol)
   Genes: WP_014149549.1 or WP_017839698.1

27. Enoyl-[acyl-carrier-protein] reductase (NADH) (n-C16:0), EC 1.3.1.9
   H+ + NADH + Trans-Hexadec-2-enoyl-[acyl-carrier protein] => NAD+ + Palmitoyl-ACP (n-C16:0ACP)  (cytosol)
   Genes: WP_014149471.1

28. 3-oxoacyl-[acyl-carrier-protein] synthase (n-C18:0), EC 2.3.1.41
   H+ + Malonyl-[acyl-carrier protein] + Palmitoyl-ACP (n-C16:0ACP) => 3-Oxooctadecanoyl-[acyl-carrier protein] + Acyl carrier protein + CO2  (cytosol)
   Genes: WP_017839697.1 or WP_017841164.1 or WP_017841167.1 or WP_026130034.1

29. 3-oxoacyl-[acyl-carrier-protein] reductase (n-C18:0), EC 1.1.1.100
   3-Oxooctadecanoyl-[acyl-carrier protein] + H+ + NADPH <=> (R)-3-Hydroxyoctadecanoyl-[acyl-carrier protein] + NADP+  (cytosol)
   Genes: WP_017839573.1 or WP_017841392.1 or WP_017842319.1

30. 3-hydroxyacyl-[acyl-carrier-protein] dehydratase (n-C18:0), EC 4.2.1.61
   (R)-3-Hydroxyoctadecanoyl-[acyl-carrier protein] => H2O + Trans-octadec-2-enoyl-[acyl-carrier protein]  (cytosol)
   Genes: WP_014149549.1 or WP_017839698.1

31. Enoyl-[acyl-carrier-protein] reductase (NADH) (n-C18:0), EC 1.3.1.9
   H+ + NADH + Trans-octadec-2-enoyl-[acyl-carrier protein] => NAD+ + Octadecanoyl-ACP (n-C18:0ACP)  (cytosol)
   Genes: WP_014149471.1

32. Enoyl-[acyl-carrier-protein] reductase (NADPH) (n-C18:0), EC 1.3.1.10
   H+ + NADPH + Trans-octadec-2-enoyl-[acyl-carrier protein] => NADP+ + Octadecanoyl-ACP (n-C18:0ACP)  (cytosol)
   Genes: WP_014149471.1

33. Acyl-[acyl-carrier-protein] synthetase (n-C14:0), EC 6.2.1.20
   Acyl carrier protein + ATP + Tetradecanoate (n-C14:0) => AMP + Myristoyl-ACP (n-C14:0ACP) + Diphosphate  (cytosol)
   Genes: WP_017838913.1 or (WP_014148504.1 and WP_017838913.1)

34. Acyl-[acyl-carrier-protein] synthetase  (n-C14:1), EC 6.2.1.20
   Acyl carrier protein + ATP + Tetradecenoate (n-C14:1) => AMP + Diphosphate + Cis-tetradec-7-enoyl-[acyl-carrier protein] (n-C14:1)  (cytosol)
   Genes: WP_017838913.1 or (WP_014148504.1 and WP_017838913.1)

35. 3-oxoacyl-[acyl-carrier-protein] synthase (n-C16:1), EC 2.3.1.41
   H+ + Malonyl-[acyl-carrier protein] + Cis-tetradec-7-enoyl-[acyl-carrier protein] (n-C14:1) => 3-oxo-cis-palm-9-eoyl-[acyl-carrier protein] + Acyl carrier protein + CO2  (cytosol)
   Genes: WP_017839697.1 or WP_017841164.1 or WP_017841167.1

36. 3-oxoacyl-[acyl-carrier-protein] reductase (n-C16:1), EC 1.1.1.100
   3-oxo-cis-palm-9-eoyl-[acyl-carrier protein] + H+ + NADPH => (R)-3-hydroxy-cis-palm-9-eoyl-[acyl-carrier protein] + NADP+  (cytosol)
   Genes: WP_017839573.1 or WP_017841392.1 or WP_017842319.1

37. 3-hydroxyacyl-[acyl-carrier-protein] dehydratase (n-C16:1), EC 4.2.1.61
   (R)-3-hydroxy-cis-palm-9-eoyl-[acyl-carrier protein] => H2O + Trans-3-cis-9-palmitoleoyl-[acyl-carrier protein]  (cytosol)
   Genes: WP_014149549.1 or WP_017839698.1

38. Enoyl-[acyl-carrier-protein] reductase (NADH) (n-C16:1), EC 1.3.1.9
   H+ + NADH + Trans-3-cis-9-palmitoleoyl-[acyl-carrier protein] => Cis-hexadec-9-enoyl-[acyl-carrier protein] (n-C16:1) + NAD+  (cytosol)
   Genes: WP_014149471.1

39. 3-oxoacyl-[acyl-carrier-protein] synthase (n-C18:1), EC 2.3.1.179
   H+ + Cis-hexadec-9-enoyl-[acyl-carrier protein] (n-C16:1) + Malonyl-[acyl-carrier protein] => 3-oxo-cis-vacc-11-enoyl-[acyl-carrier protein] + Acyl carrier protein + CO2  (cytosol)
   Genes: WP_017839697.1 or WP_017841164.1 or WP_017841167.1 or WP_026130034.1

40. 3-oxoacyl-[acyl-carrier-protein] reductase (n-C18:1), EC 1.1.1.100
   3-oxo-cis-vacc-11-enoyl-[acyl-carrier protein] + H+ + NADPH => (R)-3-hydroxy-cis-vacc-11-enoyl-[acyl-carrier protein] + NADP+  (cytosol)
   Genes: WP_017839573.1 or WP_017841392.1 or WP_017842319.1

41. 3-hydroxyacyl-[acyl-carrier-protein] dehydratase (n-C18:1), EC 4.2.1.61
   (R)-3-hydroxy-cis-vacc-11-enoyl-[acyl-carrier protein] => H2O + Trans-3-cis-11-vacceoyl-[acyl-carrier protein]  (cytosol)
   Genes: WP_014149549.1 or WP_017839698.1

42. Enoyl-[acyl-carrier-protein] reductase (NADH) (n-C18:1), EC 1.3.1.9
   H+ + NADH + Trans-3-cis-11-vacceoyl-[acyl-carrier protein] => NAD+ + Cis-octadec-11-enoyl-[acyl-carrier protein] (n-C18:1)  (cytosol)
   Genes: WP_014149471.1

43. Enoyl-[acyl-carrier-protein] reductase (NADPH) (n-C18:1), EC 1.3.1.10
   H+ + NADPH + Trans-3-cis-11-vacceoyl-[acyl-carrier protein] => NADP+ + Cis-octadec-11-enoyl-[acyl-carrier protein] (n-C18:1)  (cytosol)
   Genes: WP_014149471.1

44. Acyl-[acyl-carrier-protein] synthetase  (n-C16:0), EC 6.2.1.20
   Acyl carrier protein + ATP + Hexadecanoate (n-C16:0) => AMP + Palmitoyl-ACP (n-C16:0ACP) + Diphosphate  (cytosol)
   Genes: WP_017838913.1 or (WP_014148504.1 and WP_017838913.1)

45. Acyl-[acyl-carrier-protein] synthetase  (n-C16:1)
   Acyl carrier protein + ATP + Hexadecenoate (n-C16:1) => AMP + Cis-hexadec-9-enoyl-[acyl-carrier protein] (n-C16:1) + Diphosphate  (cytosol)
   Genes: WP_017838913.1 or (WP_014148504.1 and WP_017838913.1)

46. Acyl-[acyl-carrier-protein] synthetase  (n-C18:1)
   Acyl carrier protein + ATP + Octadecenoate (n-C18:1) => AMP + Cis-octadec-11-enoyl-[acyl-carrier protein] (n-C18:1) + Diphosphate  (cytosol)
   Genes: WP_017838913.1 or (WP_014148504.1 and WP_017838913.1)

47. Acyl-[acyl-carrier-protein] synthetase  (n-C18:0), EC 6.2.1.20
   Acyl carrier protein + ATP + Octadecanoate (n-C18:0) => AMP + Octadecanoyl-ACP (n-C18:0ACP) + Diphosphate  (cytosol)
   Genes: WP_014148504.1 and WP_017838913.1

48. Acyl-[acyl-carrier-protein] synthetase  (n-C12:0), EC 6.2.1.
   Acyl carrier protein + ATP + Dodecanoate (n-C12:0) => AMP + Dodecanoyl-ACP (n-C12:0ACP) + Diphosphate  (cytosol)
   Genes: WP_014148504.1 and WP_017838913.1

49. Acyl-[acyl-carrier-protein] synthetase  (n-C10:0), EC 6.2.1.20
   Acyl carrier protein + ATP + Decanoate (n-C10:0) => AMP + Decanoyl-ACP (n-C10:0ACP) + Diphosphate  (cytosol)
   Genes: WP_014148504.1 and WP_017838913.1

50. Enoyl-[acyl-carrier-protein] reductase (NADPH) (n-C16:1), EC 1.3.1.10
   H+ + NADPH + Trans-3-cis-9-palmitoleoyl-[acyl-carrier protein] => Cis-hexadec-9-enoyl-[acyl-carrier protein] (n-C16:1) + NADP+  (cytosol)
   Genes: WP_014149471.1

51. Enoyl-[acyl-carrier-protein] reductase (NADPH) (n-C16:0), EC 1.3.1.10
   H+ + NADPH + Trans-Hexadec-2-enoyl-[acyl-carrier protein] => NADP+ + Palmitoyl-ACP (n-C16:0ACP)  (cytosol)
   Genes: WP_014149471.1

52. Enoyl-[acyl-carrier-protein] reductase (NADPH) (n-C14:0), EC 2.3.1.86
   H+ + NADPH + Trans-Tetradec-2-enoyl-[acyl-carrier protein] => Myristoyl-ACP (n-C14:0ACP) + NADP+  (cytosol)
   Genes: WP_014149471.1

53. Enoyl-[acyl-carrier-protein] reductase (NADPH) (n-C12:0), EC 2.3.1.86
   H+ + NADPH + Trans-Dodec-2-enoyl-[acyl-carrier protein] => Dodecanoyl-ACP (n-C12:0ACP) + NADP+  (cytosol)
   Genes: WP_014149471.1

54. Enoyl-[acyl-carrier-protein] reductase (NADPH) (n-C10:0), EC 2.3.1.86
   H+ + NADPH + Trans-Dec-2-enoyl-[acyl-carrier protein] => Decanoyl-ACP (n-C10:0ACP) + NADP+  (cytosol)
   Genes: WP_014149471.1

55. Trans-2-decenoyl-ACP isomerase
   Trans-Dec-2-enoyl-[acyl-carrier protein] <=> Cis-dec-3-enoyl-[acyl-carrier protein] (n-C10:1)  (cytosol)
   Genes: WP_017839698.1

56. 3-oxoacyl-[acyl-carrier-protein] synthase (n-C12:1), EC 2.3.1.41
   Cis-dec-3-enoyl-[acyl-carrier protein] (n-C10:1) + H+ + Malonyl-[acyl-carrier protein] => 3-oxo-cis-dodec-5-enoyl-[acyl-carrier protein] + Acyl carrier protein + CO2  (cytosol)
   Genes: WP_017839697.1 or WP_017841164.1 or WP_017841167.1

57. 3-oxoacyl-[acyl-carrier-protein] reductase (n-C12:1), EC 1.1.1.100
   3-oxo-cis-dodec-5-enoyl-[acyl-carrier protein] + H+ + NADPH => (R)-3-hydroxy-cis-dodec-5-enoyl-[acyl-carrier protein] + NADP+  (cytosol)
   Genes: WP_017839573.1 or WP_017841392.1 or WP_017842319.1

58. 3-hydroxyacyl-[acyl-carrier-protein] dehydratase (n-C12:1), EC 4.2.1.61
   (R)-3-hydroxy-cis-dodec-5-enoyl-[acyl-carrier protein] => H2O + Trans-3-cis-5-dodecenoyl-[acyl-carrier protein]  (cytosol)
   Genes: WP_014149549.1 or WP_017839698.1

59. Enoyl-[acyl-carrier-protein] reductase (NADH) (n-C12:1), EC 1.3.1.9
   H+ + NADH + Trans-3-cis-5-dodecenoyl-[acyl-carrier protein] => Cis-dodec-5-enoyl-[acyl-carrier protein] (n-C12:1) + NAD+  (cytosol)
   Genes: WP_014149471.1

60. 3-oxoacyl-[acyl-carrier-protein] synthase (n-C14:1), EC 2.3.1.41
   Cis-dodec-5-enoyl-[acyl-carrier protein] (n-C12:1) + H+ + Malonyl-[acyl-carrier protein] => 3-oxo-cis-myristol-7-eoyl-[acyl-carrier protein] + Acyl carrier protein + CO2  (cytosol)
   Genes: WP_017839697.1 or WP_017841164.1 or WP_017841167.1

61. 3-oxoacyl-[acyl-carrier-protein] reductase (n-C14:1), EC 1.1.1.100
   3-oxo-cis-myristol-7-eoyl-[acyl-carrier protein] + H+ + NADPH => (R)-3-hydroxy-cis-myristol-7-eoyl-[acyl-carrier protein] + NADP+  (cytosol)
   Genes: WP_017839573.1 or WP_017841392.1 or WP_017842319.1

62. 3-hydroxyacyl-[acyl-carrier-protein] dehydratase (n-C14:1), EC 4.2.1.61
   (R)-3-hydroxy-cis-myristol-7-eoyl-[acyl-carrier protein] => H2O + Trans-3-cis-7-myristoleoyl-[acyl-carrier protein]  (cytosol)
   Genes: WP_014149549.1 or WP_017839698.1

63. Enoyl-[acyl-carrier-protein] reductase (NADH) (n-C14:1), EC 1.3.1.9
   H+ + NADH + Trans-3-cis-7-myristoleoyl-[acyl-carrier protein] => NAD+ + Cis-tetradec-7-enoyl-[acyl-carrier protein] (n-C14:1)  (cytosol)
   Genes: WP_014149471.1

64. Enoyl-[acyl-carrier-protein] reductase (NADPH) (n-C14:1), EC 1.3.1.10
   H+ + NADPH + Trans-3-cis-7-myristoleoyl-[acyl-carrier protein] => NADP+ + Cis-tetradec-7-enoyl-[acyl-carrier protein] (n-C14:1)  (cytosol)
   Genes: WP_014149471.1

65. Enoyl-[acyl-carrier-protein] reductase (NADPH) (n-C12:1), EC 1.3.1.10
   H+ + NADPH + Trans-3-cis-5-dodecenoyl-[acyl-carrier protein] => Cis-dodec-5-enoyl-[acyl-carrier protein] (n-C12:1) + NADP+  (cytosol)
   Genes: WP_014149471.1

66. Enoyl-[acyl-carrier-protein] reductase (NADPH) (n-C8:0), EC 2.3.1.86
   H+ + NADPH + Trans-Oct-2-enoyl-[acyl-carrier protein] => NADP+ + Octanoyl-ACP (n-C8:0ACP)  (cytosol)
   Genes: WP_014149471.1

67. Enoyl-[acyl-carrier-protein] reductase (NADPH) (n-C6:0), EC 2.3.1.86
   H+ + NADPH + Trans-Hex-2-enoyl-[acyl-carrier protein] => Hexanoyl-ACP (n-C6:0ACP) + NADP+  (cytosol)
   Genes: WP_014149471.1

68. Enoyl-[acyl-carrier-protein] reductase (NADPH) (n-C4:0), EC 2.3.1.86
   But-2-enoyl-[acyl-carrier protein] + H+ + NADPH => Butyryl-ACP (n-C4:0ACP) + NADP+  (cytosol)
   Genes: WP_014149471.1

69. D-alanine-D-alanine ligase (reversible), EC 6.3.2.4
   2 D-Alanine + ATP <=> ADP + D-Alanyl-D-alanine + H+ + Phosphate  (cytosol)
   Genes: WP_017841918.1

70. UDP-N-acetylmuramoyl-L-alanyl-D-glutamyl-meso-2,6-diaminopimeloyl-D-alanyl-D-alanine synthetase, EC 6.3.2.10
   D-Alanyl-D-alanine + ATP + UDP-N-acetylmuramoyl-L-alanyl-D-gamma-glutamyl-meso-2,6-diaminopimelate => ADP + H+ + Phosphate + UDP-N-acetylmuramoyl-L-alanyl-D-glutamyl-meso-2,6-diaminopimeloyl-D-alanyl-D-alanine  (cytosol)
   Genes: WP_017841911.1

71. Phospho-N-acetylmuramoyl-pentapeptide-transferase (meso-2,6-diaminopimelate), EC 2.7.8.13
   Undecaprenyl phosphate + UDP-N-acetylmuramoyl-L-alanyl-D-glutamyl-meso-2,6-diaminopimeloyl-D-alanyl-D-alanine => Undecaprenyl-diphospho-N-acetylmuramoyl-L-alanyl-D-glutamyl-meso-2,6-diaminopimeloyl-D-alanyl-D-alanine + UMP  (cytosol)
   Genes: WP_017841912.1

72. UDP-N-acetylglucosamine-N-acetylmuramyl-(pentapeptide)pyrophosphoryl-undecaprenol N-acetylglucosamine transferase, EC 2.4.1.227
   UDP-N-acetyl-D-glucosamine + Undecaprenyl-diphospho-N-acetylmuramoyl-L-alanyl-D-glutamyl-meso-2,6-diaminopimeloyl-D-alanyl-D-alanine => H+ + Undecaprenyl-diphospho-N-acetylmuramoyl-(N-acetylglucosamine)-L-ala-D-glu-meso-2,6-diaminopimeloyl-D-ala-D-ala + UDP  (cytosol)
   Genes: WP_017841915.1

73. Fatty-acid-CoA thioesterase (decanoate), EC 3.1.2.2
   Decanoyl-CoA (n-C10:0CoA) + H2O => CoA + Decanoate (n-C10:0) + H+  (cytosol)

74. Fatty-acid-CoA thioesterase (hexadecanoate), EC 3.1.2.22
   H2O + Palmitoyl-CoA (n-C16:0CoA) => CoA + H+ + Hexadecanoate (n-C16:0)  (cytosol)
   Genes: WP_040575583.1

75. Fatty-acid-CoA ligase (dodecanoate transport via vectoral Co-A coupling)
   ATP [cytosol] + CoA [cytosol] + Dodecanoate (n-C12:0) [periplasm] + H+ [periplasm] => AMP [cytosol] + Dodecanoyl-CoA (n-C12:0CoA) [cytosol] + H+ [cytosol] + Diphosphate [cytosol]

76. Fatty-acid-CoA ligase (tetradecanoate transport via vectoral Co-A coupling)
   ATP [cytosol] + CoA [cytosol] + H+ [periplasm] + Tetradecanoate (n-C14:0) [periplasm] => AMP [cytosol] + H+ [cytosol] + Diphosphate [cytosol] + Tetradecanoyl-CoA (n-C14:0CoA) [cytosol]

77. Fatty-acid-CoA thioesterase (tetradecanoate), EC 3.1.2.2
   H2O + Tetradecanoyl-CoA (n-C14:0CoA) => CoA + H+ + Tetradecanoate (n-C14:0)  (cytosol)
   Genes: WP_040575583.1

78. Fatty-acid-CoA ligase (tetradecenoate transport via vectoral Co-A coupling)
   ATP [cytosol] + CoA [cytosol] + H+ [periplasm] + Tetradecenoate (n-C14:1) [periplasm] => AMP [cytosol] + H+ [cytosol] + Diphosphate [cytosol] + Tetradecenoyl-CoA (n-C14:1CoA) [cytosol]

79. Fatty-acid-CoA ligase (hexadecenoate transport via vectoral Co-A coupling)
   ATP [cytosol] + CoA [cytosol] + H+ [periplasm] + Hexadecenoate (n-C16:1) [periplasm] => AMP [cytosol] + H+ [cytosol] + Hexadecenoyl-CoA (n-C16:1CoA) [cytosol] + Diphosphate [cytosol]

80. Fatty-acid-CoA thioesterase (hexadecenoate)
   H2O + Hexadecenoyl-CoA (n-C16:1CoA) => CoA + H+ + Hexadecenoate (n-C16:1)  (cytosol)
   Genes: WP_040575583.1

81. Glucosamine-1-phosphate N-acetyltransferase, EC 2.3.1.157
   Acetyl-CoA + D-Glucosamine 1-phosphate => N-Acetyl-D-glucosamine 1-phosphate + CoA + H+  (cytosol)
   Genes: WP_017841054.1

82. UDP-N-acetylglucosamine diphosphorylase, EC 2.7.7.23
   N-Acetyl-D-glucosamine 1-phosphate + H+ + UTP => Diphosphate + UDP-N-acetyl-D-glucosamine  (cytosol)
   Genes: WP_017841054.1

83. UDP-N-acetylglucosamine 1-carboxyvinyltransferase, EC 2.5.1.7
   Phosphoenolpyruvate + UDP-N-acetyl-D-glucosamine => Phosphate + UDP-N-acetyl-3-O-(1-carboxyvinyl)-D-glucosamine  (cytosol)
   Genes: WP_017840897.1

84. UDP-N-acetylenolpyruvoylglucosamine reductase, EC 1.3.1.98
   H+ + NADPH + UDP-N-acetyl-3-O-(1-carboxyvinyl)-D-glucosamine => NADP+ + UDP-N-acetylmuramate  (cytosol)
   Genes: WP_017841917.1

85. UDP-N-acetylmuramoyl-L-alanine synthetase, EC 6.3.2.8
   L-Alanine + ATP + UDP-N-acetylmuramate => ADP + H+ + Phosphate + UDP-N-acetylmuramoyl-L-alanine  (cytosol)
   Genes: WP_017841916.1

86. UDP-N-acetylmuramoyl-L-alanyl-D-glutamate synthetase, EC 6.3.2.9
   ATP + D-Glutamate + UDP-N-acetylmuramoyl-L-alanine => ADP + H+ + Phosphate + UDP-N-acetylmuramoyl-L-alanyl-D-glutamate  (cytosol)
   Genes: WP_017841913.1

87. UDP-N-acetylmuramoyl-L-alanyl-D-glutamyl-meso-2,6-diaminopimelate synthetase, EC 6.3.2.13
   Meso-2,6-Diaminoheptanedioate + ATP + UDP-N-acetylmuramoyl-L-alanyl-D-glutamate => ADP + H+ + Phosphate + UDP-N-acetylmuramoyl-L-alanyl-D-gamma-glutamyl-meso-2,6-diaminopimelate  (cytosol)
   Genes: WP_017841910.1

88. Alpha-D-glucose cytidylyltransferase, EC 2.7.7.33
   CTP + D-Glucose 1-phosphate + H+ <=> Diphosphate + CDP-glucose  (cytosol)
   Genes: WP_017842278.1

89. CDP glucose 4 6 dehydratase, EC 4.2.1.45
   CDP-glucose => H2O + CDP-4-dehydro-6-deoxy-D-glucose  (cytosol)

90. CDP 4 dehydro 6 deoxyglucose reductase
   H+ + NADH + CDP-4-dehydro-6-deoxy-D-glucose => H2O + NAD+ + CDP-4-dehydro-3-6-dideoxy-D-glucose  (cytosol)

91. CDP abequose synthase
   H+ + NADH + CDP-4-dehydro-3-6-dideoxy-D-glucose => NAD+ + CDP-abequose  (cytosol)

92. Glucose-1-phosphate thymidylyltransferase, EC 2.7.7.24
   DTTP + D-Glucose 1-phosphate + H+ => DTDPglucose + Diphosphate  (cytosol)
   Genes: WP_017840186.1 or WP_017840225.1 or WP_017842278.1

93. DTDPglucose 4,6-dehydratase, EC 4.2.1.46
   DTDPglucose => DTDP-4-dehydro-6-deoxy-D-glucose + H2O  (cytosol)
   Genes: WP_017840359.1 or WP_017840672.1 or WP_017841407.1 or WP_017842279.1

94. DTDP-4-dehydrorhamnose 3,5-epimerase, EC 5.1.3.13
   DTDP-4-dehydro-6-deoxy-D-glucose => DTDP-4-dehydro-6-deoxy-L-mannose  (cytosol)
   Genes: WP_017840187.1 or WP_017842145.1

95. DTDP-4-dehydrorhamnose reductase, EC 1.1.1.133
   DTDP-4-dehydro-6-deoxy-L-mannose + H+ + NADPH => DTDP-L-rhamnose + NADP+  (cytosol)
   Genes: WP_017840185.1

96. UTP-glucose-1-phosphate uridylyltransferase (irreversible), EC 2.7.7.9
   D-Glucose 1-phosphate + H+ + UTP => Diphosphate + UDPglucose  (cytosol)
   Genes: WP_017838728.1

97. UDPglucose 6-dehydrogenase, EC 1.1.1.22
   H2O + 2 NAD+ + UDPglucose => 3 H+ + 2 NADH + UDP-D-glucuronate  (cytosol)
   Genes: WP_017841026.1

98. Glutamine-fructose-6-phosphate transaminase, EC 2.6.1.16
   D-Fructose 6-phosphate + L-Glutamine => D-Glucosamine 6-phosphate + L-Glutamate  (cytosol)
   Genes: WP_017841053.1

99. Phosphoglucosamine mutase, EC 5.4.2.10
   D-Glucosamine 1-phosphate <=> D-Glucosamine 6-phosphate  (cytosol)
   Genes: WP_017839721.1

100. Mannose-1-phosphate guanylyltransferase (GDP), EC 2.7.7.22
   GDP + H+ + D-Mannose 1-phosphate => GDP-D-mannose + Phosphate  (cytosol)
   Genes: WP_017838726.1 or WP_017842100.1

101. GDP-mannose mannosyl hydrolase
   GDP-D-mannose + H2O => GDP + H+ + D-Mannose  (cytosol)
   Genes: WP_017840608.1

102. Myo-inositol 1-phosphatase, EC 3.1.3.25
   H2O + 1D-myo-Inositol 1-phosphate => Myo-Inositol + Phosphate  (cytosol)
   Genes: WP_017838850.1

103. O-antigen Acetyl-Transferase
   Acetyl-CoA + Undecaprenyl diphosphate galactose-rhamnose-mannose-abequose => CoA + Undecaprenyl diphosphate galactose-rhamnose-mannose-abequose-acetyl  (cytosol)

104. Undecaprenyl-diphosphatase
   H2O + Undecaprenyl diphosphate => H+ + Phosphate + Undecaprenyl phosphate  (cytosol)
   Genes: WP_017839038.1

105. Undecaprenyl-diphosphatase (periplasm)
   H2O + Undecaprenyl diphosphate => H+ + Phosphate + Undecaprenyl phosphate  (extracellular space)
   Genes: WP_017839038.1

Genes: WP_014149549.1, WP_017839698.1, WP_017839573.1, WP_017841392.1, WP_017842319.1, WP_017839697.1, WP_017841164.1, WP_017841167.1, WP_026130034.1, WP_017838913.1, WP_014148504.1, WP_017841918.1, WP_014149471.1, WP_040575583.1, WP_017841054.1, WP_017842278.1, WP_017840186.1, WP_017840225.1, WP_017838728.1, WP_017840608.1, WP_017841053.1, WP_017838726.1, WP_017842100.1, WP_017838850.1, WP_017841912.1, WP_017839721.1, WP_017840187.1, WP_017842145.1, WP_017840185.1, WP_017840359.1, WP_017840672.1, WP_017841407.1, WP_017842279.1, WP_017841910.1, WP_017840897.1, WP_017841915.1, WP_017841913.1, WP_017841916.1, WP_017841917.1, WP_017839038.1, WP_017841026.1, WP_017841911.1